# beta-Alanine metabolism - Parabacteroides distasonis
KEGG pathway pdi00410
Organism: Parabacteroides distasonis (Prokaryotes > Bacteria > Bacteroidota > Parabacteroides)
The steps and any description are KEGG's general ones. This genome's genes are matched to them by orthology.
Class: Metabolism > Metabolism of other amino acids

## Reactions
  beta-Alanine => Pantothenate. ATP + (R)-Pantoate + beta-Alanine <=> AMP + Diphosphate + Pantothenate (R02473, EC 6.3.2.1). Catalysed by pantoate--beta-alanine ligase: BDI_0213.
  L-Aspartate => beta-Alanine. L-Aspartate <=> beta-Alanine + CO2 (R00489, EC 4.1.1.11, 4.1.1.15). Catalysed by aspartate 1-decarboxylase: BDI_0214; glutamate decarboxylase: BDI_0821.
  5,6-Dihydrouracil <=> Uracil. 5,6-Dihydrouracil + NAD+ <=> Uracil + NADH + H+ (R00977, EC 1.3.1.1). Catalysed by dihydropyrimidine dehydrogenase (NAD+) subunit PreA: BDI_1170.
